Target: Zfp579
Organism: Rattus norvegicus (translated from human by orthology)
Evidence: text mining, prediction, high-throughput screens or automatic expansion of pathway diagrams; not curated as such by hand
Identifier: B1WBW3

Text-mined or predicted regulation:
1. Transcription factors without a cited paper, each regulates transcription of Zfp579: Egr1, Esr1, Ets1, Foxa1, Mitf, Prdm14, Tfap2c [PAZAR, DoRothEA confidence D]; Mbd2, Znf740 [ReMap, DoRothEA confidence D]; Nr3c1 [ENCODE-proximal]